2-oxosuberate biosynthesis in Methanosphaera cuniculi

Class: Organic acid metabolism. Proteins placed by automatic annotation (unreviewed entries).

Member: methanogen homoaconitase (EC 4.2.1.114). Genes: hacB (ASJ82_02860, A0A2A2HDA6)
  (2R)-homocitrate = (2R,3S)-homoisocitrate [RHEA:32303]
